Nucleotide Salvage Pathway in Haemophilus felis CCUG 31170
Subsystem of EMBL GEMs Haemophilus felis CCUG 31170, a genome-scale metabolic model of Haemophilus felis CCUG 31170. It holds 121 reactions and 49 genes.
The model file names no subsystems; reactions are grouped by the subsystem or pathway that their identifiers have in BiGG, VMH, KEGG or MetaCyc, so a group may be only a fragment of its pathway.

1. 2',3'-cyclic-nucleotide phosphodiesterase (UMP) (periplasm) (23PDE2pp), EC 3.1.4.16
   2',3'-Cyclic UMP + H2O -> 3'-UMP + H+  (periplasm)
   Genes: WP_078240040.1

2. 3'-nucleotidase (UMP) (periplasm) (3NTD2pp), EC 3.1.3.6
   3'-UMP + H2O -> Phosphate + Uridine  (periplasm)
   Genes: WP_078240040.1

3. 2',3'-cyclic-nucleotide phosphodiesterase (CMP) (periplasm) (23PDE4pp), EC 3.1.4.16
   2',3'-Cyclic CMP + H2O -> 3'-cmp + H+  (periplasm)
   Genes: WP_078240040.1

4. 3'-nucleotidase (CMP) (periplasm) (3NTD4pp), EC 3.1.3.6
   3'-cmp + H2O -> Cytidine + Phosphate  (periplasm)
   Genes: WP_078240040.1

5. 2',3'-cyclic-nucleotide phosphodiesterase (AMP) (periplasm) (23PDE7pp), EC 3.1.4.16
   2',3'-Cyclic AMP + H2O -> 3'-AMP + H+  (periplasm)
   Genes: WP_078240040.1

6. 3'-nucleotidase (AMP) (periplasm) (3NTD7pp), EC 3.1.3.6
   3'-AMP + H2O -> Adenosine + Phosphate  (periplasm)
   Genes: WP_078240040.1

7. 2',3'-cyclic-nucleotide phosphodiesterase (GMP) (periplasm) (23PDE9pp), EC 3.1.4.16
   2',3'-Cyclic GMP + H2O -> 3'-GMP + H+  (periplasm)
   Genes: WP_078240040.1

8. 3'-nucleotidase (GMP) (periplasm) (3NTD9pp), EC 3.1.3.6
   3'-GMP + H2O -> Guanosine + Phosphate  (periplasm)
   Genes: WP_078240040.1

9. Adenylate kinase (ADK1), EC 2.7.4.3
   AMP + ATP <-> 2 ADP  (cytosol)
   Genes: WP_078239139.1

10. Adentylate kinase (GTP) (ADK3), EC 2.7.4.4
   AMP + GTP <-> ADP + GDP  (cytosol)
   Genes: WP_078239139.1

11. Adenylate cyclase (ADNCYC), EC 4.6.1.1
   ATP -> CAMP + Diphosphate  (cytosol)
   Genes: WP_078238984.1

12. 3',5'-cyclic-nucleotide phosphodiesterase (PDE1), EC 3.1.4.53
   CAMP + H2O -> AMP + H+  (cytosol)

13. Ap4A synthetase (AP4AS), EC 2.7.7
   2 ATP + H+ -> P1,P4-Bis(5'-adenosyl) tetraphosphate + Diphosphate  (cytosol)
   Genes: WP_078240209.1

14. Ap4A hydrolase (AP4AH), EC 3.6.1.41
   P1,P4-Bis(5'-adenosyl) tetraphosphate + H2O -> 2 ADP + 2 H+  (cytosol)
   Genes: WP_078239179.1

15. ATP amine hydrolysis (spontaneous) (ATPHs), EC 3.5.4.18
   ATP + H+ + H2O -> ITP + Ammonium  (cytosol)
   Genes: none (spontaneous)

16. Adentylate kinase (ITP) (ADK4)
   AMP + ITP <-> ADP + IDP  (cytosol)
   Genes: WP_078239139.1

17. Nucleoside-triphosphatase (ITP) (NTP10), EC 3.6.1.5
   H2O + ITP -> H+ + IDP + Phosphate  (cytosol)
   Genes: WP_078239633.1

18. Nucleoside triphosphate pyrophosphorylase (itp) (NTPP9), EC 3.6.1.8
   H2O + ITP -> H+ + IMP + Diphosphate  (cytosol)
   Genes: WP_078240137.1

19. 5'-nucleotidase (IMP) (NTD11), EC 3.1.3.5
   H2O + IMP -> Inosine + Phosphate  (cytosol)
   Genes: WP_078239190.1 or WP_078240661.1

20. Inosine hydrolase (INSH), EC 3.2.2.8
   H2O + Inosine -> Hypoxanthine + D-Ribose  (cytosol)

21. Hypoxanthine phosphoribosyltransferase (Hypoxanthine) (HXPRT), EC 2.4.2.8
   Hypoxanthine + 5-Phospho-alpha-D-ribose 1-diphosphate -> IMP + Diphosphate  (cytosol)
   Genes: WP_078239473.1 or WP_078239745.1

22. Purine-nucleoside phosphorylase (Inosine) (PUNP5), EC 2.4.2.15
   Inosine + Phosphate <-> Hypoxanthine + Alpha-D-Ribose 1-phosphate  (cytosol)
   Genes: WP_078239433.1

23. Purine-nucleoside phosphorylase (Deoxyinosine) (PUNP6), EC 2.4.2.4
   Deoxyinosine + Phosphate <-> 2-Deoxy-D-ribose 1-phosphate + Hypoxanthine  (cytosol)
   Genes: WP_078239433.1

24. Deoxyuridine phosphorylase (DURIPP), EC 2.4.2.4
   Deoxyuridine + Phosphate <-> 2-Deoxy-D-ribose 1-phosphate + Uracil  (cytosol)
   Genes: WP_078239433.1

25. Purine-nucleoside phosphorylase (Deoxyadenosine) (PUNP2), EC 2.4.2.1
   Deoxyadenosine + Phosphate <-> 2-Deoxy-D-ribose 1-phosphate + Adenine  (cytosol)
   Genes: WP_078239433.1

26. Purine-nucleoside phosphorylase (Deoxyguanosine) (PUNP4), EC 2.4.2.4
   Deoxyguanosine + Phosphate <-> 2-Deoxy-D-ribose 1-phosphate + Guanine  (cytosol)
   Genes: WP_078239433.1

27. Guanine phosphoribosyltransferase (GUAPRT), EC 2.4.2.8
   Guanine + 5-Phospho-alpha-D-ribose 1-diphosphate -> GMP + Diphosphate  (cytosol)
   Genes: WP_078239473.1 or WP_078239745.1

28. Guanylate kinase (GMP:ATP) (GK1), EC 2.7.4.8
   ATP + GMP <-> ADP + GDP  (cytosol)
   Genes: WP_078238703.1

29. 5'-nucleotidase (GMP) (NTD9), EC 3.1.3.5
   GMP + H2O -> Guanosine + Phosphate  (cytosol)
   Genes: WP_078239190.1 or WP_078240661.1

30. Purine-nucleoside phosphorylase (Guanosine) (PUNP3), EC 2.4.2.15
   Guanosine + Phosphate <-> Guanine + Alpha-D-Ribose 1-phosphate  (cytosol)
   Genes: WP_078239433.1

31. Purine-nucleoside phosphorylase (Adenosine) (PUNP1), EC 2.4.2.1
   Adenosine + Phosphate <-> Adenine + Alpha-D-Ribose 1-phosphate  (cytosol)
   Genes: WP_078239433.1

32. Adenine phosphoribosyltransferase (ADPT), EC 2.4.2.8
   Adenine + 5-Phospho-alpha-D-ribose 1-diphosphate -> AMP + Diphosphate  (cytosol)
   Genes: WP_078240587.1

33. Purine-nucleoside phosphorylase (Xanthosine) (PUNP7), EC 2.4.2.1
   Phosphate + Xanthosine <-> Alpha-D-Ribose 1-phosphate + Xanthine  (cytosol)
   Genes: WP_078239433.1

34. Pyrimidine-nucleoside phosphorylase (uracil) (PYNP2r), EC 2.4.2.3
   Phosphate + Uridine <-> Alpha-D-Ribose 1-phosphate + Uracil  (cytosol)
   Genes: WP_078240045.1

35. Uracil phosphoribosyltransferase (UPPRT), EC 2.4.2.9
   5-Phospho-alpha-D-ribose 1-diphosphate + Uracil -> Diphosphate + UMP  (cytosol)
   Genes: WP_078239176.1 or WP_078239582.1

36. 5'-nucleotidase (UMP) (NTD2), EC 3.1.3.5
   H2O + UMP -> Phosphate + Uridine  (cytosol)
   Genes: WP_078239130.1 or WP_078239190.1 or WP_078240661.1

37. Uridine kinase (GTP:Uridine) (URIK2), EC 2.7.1.48
   GTP + Uridine -> GDP + H+ + UMP  (cytosol)
   Genes: WP_078239369.1

38. UMP kinase (UMPK), EC 2.7.4.4
   ATP + UMP <-> ADP + UDP  (cytosol)
   Genes: WP_078239470.1 or WP_078240165.1

39. Xanthine phosphoribosyltransferase (XPPT), EC 2.4.2.8
   5-Phospho-alpha-D-ribose 1-diphosphate + Xanthine -> Diphosphate + Xanthosine 5'-phosphate  (cytosol)
   Genes: WP_078239745.1

40. 5'-nucleotidase (XMP) (NTD10), EC 3.1.3.5
   H2O + Xanthosine 5'-phosphate -> Phosphate + Xanthosine  (cytosol)
   Genes: WP_078239190.1 or WP_078240661.1

41. Cytosine deaminase (CSND), EC 3.5.4.1
   Cytosine + H+ + H2O -> Ammonium + Uracil  (cytosol)
   Genes: WP_078238681.1 or WP_078240024.1

42. Cytidylate kinase (CMP) (CYTK1), EC 2.7.4.25
   ATP + CMP <-> ADP + CDP  (cytosol)
   Genes: WP_078240165.1

43. Nucleoside-diphosphate kinase (ATP:CDP) (NDPK3), EC 2.7.4.6
   ATP + CDP <-> ADP + CTP  (cytosol)
   Genes: WP_078238801.1 or WP_078239139.1

44. Nucleoside-triphosphatase (CTP) (NTP5), EC 3.6.1.5
   CTP + H2O -> CDP + H+ + Phosphate  (cytosol)
   Genes: WP_078239633.1

45. Ribonucleoside-diphosphate reductase (CDP) (RNDR3), EC 1.17.4.1
   CDP + Reduced thioredoxin -> DCDP + H2O + Oxidized thioredoxin  (cytosol)
   Genes: WP_078239563.1 or WP_078240592.1 or (WP_078239122.1 and WP_078239233.1) or (WP_078239122.1 and WP_078239233.1 and WP_078239563.1) or (WP_078239122.1 and WP_078239233.1 and WP_078240592.1)

46. Cytidylate kinase (dCMP) (CYTK2), EC 2.7.4.25
   ATP + DCMP <-> ADP + DCDP  (cytosol)
   Genes: WP_078240165.1

47. Nucleoside-diphosphate kinase (ATP:dCDP) (NDPK7), EC 2.7.4.6
   ATP + DCDP <-> ADP + DCTP  (cytosol)
   Genes: WP_078238801.1 or WP_078239139.1

48. DCTP deaminase (DCTPD), EC 3.5.4.13
   DCTP + H+ + H2O -> DUTP + Ammonium  (cytosol)
   Genes: WP_078239368.1

49. DUTP diphosphatase (DUTPDP), EC 3.6.1.23
   DUTP + H2O -> DUMP + H+ + Diphosphate  (cytosol)
   Genes: WP_078239409.1

50. 5'-nucleotidase (dUMP) (NTD1), EC 3.1.3.89
   DUMP + H2O -> Deoxyuridine + Phosphate  (cytosol)
   Genes: WP_078239130.1 or WP_078239190.1 or WP_078240661.1

51. Deoxyuridine kinase (ATP:Deoxyuridine) (DURIK1), EC 2.7.1.21
   ATP + Deoxyuridine -> ADP + DUMP + H+  (cytosol)
   Genes: WP_078240389.1

52. Thymidylate synthase (TMDS), EC 2.1.1.45
   DUMP + 5,10-Methylenetetrahydrofolate -> 7,8-Dihydrofolate + DTMP  (cytosol)
   Genes: WP_078240023.1

53. DTMP kinase (DTMPK), EC 2.7.4.9
   ATP + DTMP <-> ADP + DTDP  (cytosol)
   Genes: WP_078240142.1

54. Nucleoside-diphosphate kinase (ATP:dTDP) (NDPK4), EC 2.7.4.6
   ATP + DTDP <-> ADP + DTTP  (cytosol)
   Genes: WP_078238801.1 or WP_078239139.1

55. Nucleoside triphosphate pyrophosphorylase (dttp) (NTPP7), EC 3.6.1.19
   DTTP + H2O -> DTMP + H+ + Diphosphate  (cytosol)
   Genes: WP_078239890.1

56. 5'-nucleotidase (dTMP) (NTD5), EC 3.1.3.89
   DTMP + H2O -> Phosphate + Thymidine  (cytosol)
   Genes: WP_078239130.1 or WP_078239190.1 or WP_078240661.1

57. Thymidine kinase (ATP:thymidine) (TMDK1), EC 2.7.1.21
   ATP + Thymidine -> ADP + DTMP + H+  (cytosol)
   Genes: WP_078240389.1

58. Uridylate kinase (dUMP) (URIDK2r), EC 2.7.4.9
   ATP + DUMP <-> ADP + DUDP  (cytosol)
   Genes: WP_078239470.1

59. Nucleoside-diphosphate kinase (ATP:dUDP) (NDPK6), EC 2.7.4.6
   ATP + DUDP <-> ADP + DUTP  (cytosol)
   Genes: WP_078238801.1 or WP_078239139.1

60. Nucleoside triphosphate pyrophosphorylase (dctp) (NTPP3), EC 3.6.1.65
   DCTP + H2O -> DCMP + H+ + Diphosphate  (cytosol)
   Genes: WP_078239890.1

61. 5'-nucleotidase (dCMP) (NTD3), EC 3.1.3.89
   DCMP + H2O -> Deoxycytidine + Phosphate  (cytosol)
   Genes: WP_078239190.1 or WP_078240661.1

62. Deoxycytidine deaminase (DCYTD), EC 3.5.4.5
   Deoxycytidine + H+ + H2O -> Deoxyuridine + Ammonium  (cytosol)
   Genes: WP_078240741.1

63. Nucleoside triphosphate pyrophosphorylase (ctp) (NTPP4), EC 3.6.1.8
   CTP + H2O -> CMP + H+ + Diphosphate  (cytosol)
   Genes: WP_078239890.1

64. Ribonucleoside triphosphate reductase  CTP (RNTR3), EC 1.17.4.2
   CTP + Reduced thioredoxin -> DCTP + H2O + Oxidized thioredoxin  (cytosol)
   Genes: WP_078240565.1

65. Ribonucleoside-triphosphate reductase (CTP) (flavodoxin) (RNTR3c)
   CTP + Flavodoxin (reduced) - obsolete -> DCTP + H2O + Flavodoxin (oxidized) - obsolete  (cytosol)
   Genes: WP_078240565.1 and WP_078240578.1

66. Ribonucleoside-triphosphate reductase (CTP) (flavodoxin) (RNTR3c2)
   CTP + 2 Flavodoxin reduced + 2 H+ -> DCTP + 2 Flavodoxin semi oxidized + H2O  (cytosol)
   Genes: WP_078240565.1 and WP_078240578.1

67. Diguanylate cyclase (DGUNC)
   2 GTP -> 2 Diphosphate + Cyclic diguanosine monophosphate  (cytosol)
   Genes: WP_078238676.1 or WP_078238760.1 or WP_078238827.1 or WP_078240154.1 or WP_078240447.1 or WP_078240452.1

68. GTP amine hydrolysis (spontaneous) (GTPHs)
   GTP + H+ + H2O -> Ammonium + XTP  (cytosol)
   Genes: none (spontaneous)

69. Nucleoside triphosphate pyrophosphorylase (xtp) (NTPP11), EC 3.6.1.66
   H2O + XTP -> H+ + Diphosphate + Xanthosine 5'-phosphate  (cytosol)
   Genes: WP_078240137.1

70. Linear diguanylate phosphodiesterase (LDGUNPD)
   H2O + 5-Phosphoguanylyl(3->5)guanosine -> 2 GMP + H+  (cytosol)

71. Malonic semialdehyde reductase (MSAR), EC 1.1.1.298
   H+ + Malonate semialdehyde + NADPH -> 3-Hydroxypropanoate + NADP+  (cytosol)
   Genes: WP_078238721.1

72. Nucleoside-diphosphate kinase (ATP:GDP) (NDPK1), EC 2.7.4.6
   ATP + GDP <-> ADP + GTP  (cytosol)
   Genes: WP_078238801.1 or WP_078239139.1

73. Nucleoside-diphosphate kinase (ATP:UDP) (NDPK2), EC 2.7.4.6
   ATP + UDP <-> ADP + UTP  (cytosol)
   Genes: WP_078238801.1 or WP_078239139.1

74. Nucleoside triphosphate pyrophosphorylase (utp) (NTPP8), EC 3.6.1.8
   H2O + UTP -> H+ + Diphosphate + UMP  (cytosol)
   Genes: WP_078239890.1

75. Ribonucleoside triphosphate reductase  UTP (RNTR4), EC 1.17.4.2
   Reduced thioredoxin + UTP -> DUTP + H2O + Oxidized thioredoxin  (cytosol)
   Genes: WP_078240565.1

76. Ribonucleoside-triphosphate reductase (UTP) (flavodoxin) (RNTR4c)
   UTP + Flavodoxin (reduced) - obsolete -> DUTP + H2O + Flavodoxin (oxidized) - obsolete  (cytosol)
   Genes: WP_078240565.1 and WP_078240578.1

77. Ribonucleoside-triphosphate reductase (UTP) (flavodoxin) (RNTR4c2)
   2 Flavodoxin reduced + 2 H+ + UTP -> DUTP + 2 Flavodoxin semi oxidized + H2O  (cytosol)
   Genes: WP_078240565.1 and WP_078240578.1

78. Nicotinate-nucleotide adenylyltransferase (NNATr), EC 2.7.7.18
   ATP + H+ + Nicotinate D-ribonucleotide <-> Deamino-NAD+ + Diphosphate  (cytosol)

79. 5'-nucleotidase (XMP) (NTD10pp), EC 3.1.3.5
   H2O + Xanthosine 5'-phosphate -> Phosphate + Xanthosine  (periplasm)
   Genes: WP_078239567.1 or WP_078240661.1

80. 5'-nucleotidase (IMP) (NTD11pp), EC 3.1.3.5
   H2O + IMP -> Inosine + Phosphate  (periplasm)
   Genes: WP_078239567.1 or WP_078240661.1

81. 5'-nucleotidase (dIMP) (periplasm) (NTD12pp)
   DIMP + H2O -> Deoxyinosine + Phosphate  (periplasm)
   Genes: WP_078239567.1 or WP_078240661.1

82. 5'-nucleotidase (dUMP) (NTD1pp), EC 3.1.3.89
   DUMP + H2O -> Deoxyuridine + Phosphate  (periplasm)
   Genes: WP_078239567.1 or WP_078240661.1

83. 5'-nucleotidase (UMP) (NTD2pp), EC 3.1.3.5
   H2O + UMP -> Phosphate + Uridine  (periplasm)
   Genes: WP_078239567.1 or WP_078240661.1

84. 5'-nucleotidase (dCMP) (NTD3pp), EC 3.1.3.89
   DCMP + H2O -> Deoxycytidine + Phosphate  (periplasm)
   Genes: WP_078239567.1 or WP_078240661.1

85. 5'-nucleotidase (CMP) (NTD4), EC 3.1.3.91
   CMP + H2O -> Cytidine + Phosphate  (cytosol)
   Genes: WP_078239190.1 or WP_078240661.1

86. Cytidine deaminase (CYTD), EC 3.5.4.5
   Cytidine + H+ + H2O -> Ammonium + Uridine  (cytosol)
   Genes: WP_078240741.1

87. Cytidine kinase (GTP) (CYTDK2), EC 2.7.1.48
   Cytidine + GTP -> CMP + GDP + H+  (cytosol)
   Genes: WP_078239369.1

88. 5'-nucleotidase (CMP) (NTD4pp), EC 3.1.3.91
   CMP + H2O -> Cytidine + Phosphate  (periplasm)
   Genes: WP_078239567.1 or WP_078240661.1

89. 5'-nucleotidase (dTMP) (NTD5pp), EC 3.1.3.89
   DTMP + H2O -> Phosphate + Thymidine  (periplasm)
   Genes: WP_078239567.1 or WP_078240661.1

90. 5'-nucleotidase (dAMP) (NTD6pp), EC 3.1.3.89
   DAMP + H2O -> Deoxyadenosine + Phosphate  (periplasm)
   Genes: WP_078239567.1 or WP_078240661.1

91. 5'-nucleotidase (AMP) (NTD7), EC 3.1.3.5
   AMP + H2O -> Adenosine + Phosphate  (cytosol)
   Genes: WP_078239190.1 or WP_078240661.1

92. Adenosine kinase (ADNK1), EC 2.7.1.74
   Adenosine + ATP -> ADP + AMP + H+  (cytosol)
   Genes: WP_078239139.1

93. 5'-nucleotidase (AMP) (NTD7pp), EC 3.1.3.5
   AMP + H2O -> Adenosine + Phosphate  (periplasm)
   Genes: WP_078239567.1 or WP_078240661.1

94. 5'-nucleotidase (dGMP) (NTD8pp), EC 3.1.3.89
   DGMP + H2O -> Deoxyguanosine + Phosphate  (periplasm)
   Genes: WP_078239567.1 or WP_078240661.1

95. 5'-nucleotidase (GMP) (NTD9pp), EC 3.1.3.5
   GMP + H2O -> Guanosine + Phosphate  (periplasm)
   Genes: WP_078239567.1 or WP_078240661.1

96. Nucleoside-triphosphatase (GTP) (NTP3), EC 3.6.5.6
   GTP + H2O -> GDP + H+ + Phosphate  (cytosol)
   Genes: WP_078239633.1

97. Nucleoside triphosphate pyrophosphorylase (gtp) (NTPP2), EC 3.6.1.8
   GTP + H2O -> GMP + H+ + Diphosphate  (cytosol)
   Genes: WP_078239592.1 or WP_078239890.1

98. Nucleoside triphosphate pyrophosphorylase (atp) (NTPP6), EC 3.6.1.8
   ATP + H2O -> AMP + H+ + Diphosphate  (cytosol)
   Genes: WP_078239890.1

99. Nucleoside triphosphate tripolyhydrolase (NTPTP2)
   GTP + H2O -> Guanosine + Inorganic triphosphate  (cytosol)
   Genes: WP_078239972.1

100. Pyruvate kinase(2) (PYK2), EC 2.7.1.40
   H+ + Phosphoenolpyruvate + UDP -> Pyruvate + UTP  (cytosol)

101. Ribonucleoside-diphosphate reductase (ADP) (RNDR1), EC 1.17.4.1
   ADP + Reduced thioredoxin -> DADP + H2O + Oxidized thioredoxin  (cytosol)
   Genes: WP_078239563.1 or WP_078240592.1 or (WP_078239122.1 and WP_078239233.1) or (WP_078239122.1 and WP_078239233.1 and WP_078239563.1) or (WP_078239122.1 and WP_078239233.1 and WP_078240592.1)

102. Deoxyadenylate kinase (DADK), EC 2.7.4.3
   ATP + DAMP <-> ADP + DADP  (cytosol)
   Genes: WP_078239139.1 or WP_078240178.1

103. Nucleoside-diphosphate kinase (ATP:dADP) (NDPK8), EC 2.7.4.6
   ATP + DADP <-> ADP + DATP  (cytosol)
   Genes: WP_078238801.1 or WP_078239139.1

104. DATP amine hydrolysis (spontaneous) (DATPHs)
   DATP + H+ + H2O -> DITP + Ammonium  (cytosol)
   Genes: none (spontaneous)

105. Nucleoside triphosphate pyrophosphorylase (ditp) (NTPP10), EC 3.6.1.66
   DITP + H2O -> DIMP + H+ + Diphosphate  (cytosol)
   Genes: WP_078240137.1

106. 5'-nucleotidase (dIMP) (NTD12)
   DIMP + H2O -> Deoxyinosine + Phosphate  (cytosol)
   Genes: WP_078239190.1

107. Nucleoside triphosphate pyrophosphorylase (datp) (NTPP5), EC 3.6.1.19
   DATP + H2O -> DAMP + H+ + Diphosphate  (cytosol)
   Genes: WP_078239556.1 or WP_078239890.1

108. 5'-nucleotidase (dAMP) (NTD6), EC 3.1.3.89
   DAMP + H2O -> Deoxyadenosine + Phosphate  (cytosol)
   Genes: WP_078239190.1 or WP_078240661.1

109. Ribonucleoside-diphosphate reductase (GDP) (RNDR2), EC 1.17.4.1
   GDP + Reduced thioredoxin -> DGDP + H2O + Oxidized thioredoxin  (cytosol)
   Genes: WP_078239563.1 or WP_078240592.1 or (WP_078239122.1 and WP_078239233.1) or (WP_078239122.1 and WP_078239233.1 and WP_078239563.1) or (WP_078239122.1 and WP_078239233.1 and WP_078240592.1)

110. Deoxyguanylate kinase (dGMP:ATP) (DGK1), EC 2.7.4.8
   ATP + DGMP <-> ADP + DGDP  (cytosol)
   Genes: WP_078238703.1

111. Nucleoside-diphosphate kinase (ATP:dGDP) (NDPK5), EC 2.7.4.6
   ATP + DGDP <-> ADP + DGTP  (cytosol)
   Genes: WP_078238801.1 or WP_078239139.1

112. Nucleoside triphosphate pyrophosphorylase (dgtp) (NTPP1), EC 3.6.1.19
   DGTP + H2O -> DGMP + H+ + Diphosphate  (cytosol)
   Genes: WP_078239592.1 or WP_078239890.1

113. 5'-nucleotidase (dGMP) (NTD8), EC 3.1.3.89
   DGMP + H2O -> Deoxyguanosine + Phosphate  (cytosol)
   Genes: WP_078239190.1 or WP_078240661.1

114. Nucleoside triphosphate tripolyhydrolase (NTPTP1), EC 3.1.5.1
   DGTP + H2O -> Deoxyguanosine + Inorganic triphosphate  (cytosol)
   Genes: WP_078239972.1

115. Ribonucleoside-diphosphate reductase (UDP) (RNDR4), EC 1.17.4.1
   Reduced thioredoxin + UDP -> DUDP + H2O + Oxidized thioredoxin  (cytosol)
   Genes: WP_078239563.1 or WP_078240592.1 or (WP_078239122.1 and WP_078239233.1) or (WP_078239122.1 and WP_078239233.1 and WP_078239563.1) or (WP_078239122.1 and WP_078239233.1 and WP_078240592.1)

116. Ribonucleoside triphosphate reductase  ATP (RNTR1), EC 1.17.4.2
   ATP + Reduced thioredoxin -> DATP + H2O + Oxidized thioredoxin  (cytosol)
   Genes: WP_078240565.1

117. Ribonucleoside-triphosphate reductase (ATP) (flavodoxin) (RNTR1c)
   ATP + Flavodoxin (reduced) - obsolete -> DATP + H2O + Flavodoxin (oxidized) - obsolete  (cytosol)
   Genes: WP_078240565.1 and WP_078240578.1

118. Ribonucleoside-triphosphate reductase (ATP) (flavodoxin) (RNTR1c2)
   ATP + 2 Flavodoxin reduced + 2 H+ -> DATP + 2 Flavodoxin semi oxidized + H2O  (cytosol)
   Genes: WP_078240565.1 and WP_078240578.1

119. Ribonucleoside triphosphate reductase  GTP (RNTR2), EC 1.17.4.2
   GTP + Reduced thioredoxin -> DGTP + H2O + Oxidized thioredoxin  (cytosol)
   Genes: WP_078240565.1

120. Ribonucleoside-triphosphate reductase (GTP) (flavodoxin) (RNTR2c)
   GTP + Flavodoxin (reduced) - obsolete -> DGTP + H2O + Flavodoxin (oxidized) - obsolete  (cytosol)
   Genes: WP_078240565.1 and WP_078240578.1

121. Ribonucleoside-triphosphate reductase (GTP) (flavodoxin) (RNTR2c2)
   2 Flavodoxin reduced + GTP + 2 H+ -> DGTP + 2 Flavodoxin semi oxidized + H2O  (cytosol)
   Genes: WP_078240565.1 and WP_078240578.1

Genes: WP_078240040.1, WP_078239139.1, WP_078238984.1, WP_078240587.1, WP_078239179.1, WP_078240209.1, WP_078238681.1, WP_078240024.1, WP_078240741.1, WP_078239369.1, WP_078240165.1, WP_078240178.1, WP_078239368.1, WP_078238703.1, WP_078238676.1, WP_078238760.1, WP_078238827.1, WP_078240154.1, WP_078240447.1, WP_078240452.1, WP_078240142.1, WP_078240389.1, WP_078239433.1, WP_078239409.1, WP_078239473.1, WP_078239745.1, WP_078238721.1, WP_078238801.1, WP_078239130.1, WP_078239190.1, WP_078240661.1, WP_078239567.1, WP_078239633.1, WP_078239592.1, WP_078239890.1, WP_078240137.1, WP_078239556.1, WP_078239972.1, WP_078240045.1, WP_078239563.1, WP_078240592.1, WP_078239122.1, WP_078239233.1, WP_078240565.1, WP_078240578.1, WP_078240023.1, WP_078239470.1, WP_078239176.1, WP_078239582.1